Organism: Comamonas suwonensis. Proteins placed by automatic annotation (unreviewed entries).

Sub-pathway: XMP from IMP
Step 1 of 1: IMP dehydrogenase (EC 1.1.1.205). Genes: guaB (HF327_013200, A0A843B9L6)
  IMP + NAD(+) + H2O = XMP + NADH + H(+) [RHEA:11708]

Pathway: XMP biosynthesis via de novo pathway (purine metabolism) in Comamonas suwonensis.
